Organism: Niveispirillum lacus. Proteins placed by automatic annotation (unreviewed entries).

Sub-pathway: dTMP from thymine
Step 1 of 2: thymidine phosphorylase (EC 2.4.2.4); pyrimidine-nucleoside phosphorylase (EC 2.4.2.2). Genes: deoA (CHU95_06670, A0A255Z3B2)
  thymidine + phosphate = 2-deoxy-alpha-D-ribose 1-phosphate + thymine [RHEA:16037]

Pathway: dTMP biosynthesis via salvage pathway (pyrimidine metabolism) in Niveispirillum lacus.
